A KEGG organism pathway
Organism: Xylanimonas protaetiae (Prokaryotes > Bacteria > Actinomycetota > Xylanimonas)
The steps and any description are KEGG's general ones. This genome's genes are matched to them by orthology.

Reactions:
  Acetyl-CoA <=> Acetoacetyl-CoA. 2 Acetyl-CoA <=> CoA + Acetoacetyl-CoA (R00238, EC 2.3.1.9). Catalysed by acetyl-CoA C-acetyltransferase: ET471_03990, ET471_13680.
  Succinate semialdehyde => Succinate. Succinate semialdehyde + NAD+ + H2O <=> Succinate + NADH + H+ (R00713, EC 1.2.1.16). Catalysed by succinate-semialdehyde dehydrogenase / glutarate-semialdehyde dehydrogenase: ET471_11570.
  Succinate semialdehyde => Succinate. Succinate semialdehyde + NADP+ + H2O <=> Succinate + NADPH + H+ (R00714, EC 1.2.1.16, 1.2.1.79). Catalysed by succinate-semialdehyde dehydrogenase / glutarate-semialdehyde dehydrogenase: ET471_11570.
  Acetoacetate <=> Acetoacetyl-CoA. Succinyl-CoA + Acetoacetate <=> Succinate + Acetoacetyl-CoA (R00410, EC 2.8.3.5). Catalysed by 3-oxoacid CoA-transferase subunit A: ET471_13690; 3-oxoacid CoA-transferase subunit B: ET471_13685.
  Propan-2-ol <=> Acetone. Propan-2-ol + NAD+ <=> Acetone + NADH + H+ (R10703, EC 1.1.1.-). Catalysed by alcohol dehydrogenase: ET471_06680.
  Succinate <=> Fumarate. Quinone + Succinate <=> Hydroquinone + Fumarate (R02164, EC 1.3.5.1). Catalysed by succinate dehydrogenase flavoprotein subunit: ET471_09525, ET471_10105, ET471_16935; succinate dehydrogenase iron-sulfur subunit: ET471_10100, ET471_16940; succinate dehydrogenase cytochrome b subunit: sdhC (ET471_10115); succinate dehydrogenase membrane anchor subunit: sdhD (ET471_10110); succinate dehydrogenase flavoprotein subunit: ET471_06190; succinate dehydrogenase iron-sulfur subunit: ET471_06195.
  Pyruvate => Acetyl-CoA. Acetyl-CoA + Formate <=> CoA + Pyruvate (R00212, EC 2.3.1.54). Catalysed by formate C-acetyltransferase: pflB (ET471_15285).
  Pyruvate => (S)-2-Acetolactate. (S)-2-Acetolactate + CO2 <=> 2 Pyruvate (R00226, EC 2.2.1.6). Catalysed by acetolactate synthase I/II/III large subunit: ET471_00395; acetolactate synthase I/III small subunit: ilvN (ET471_00390).
  Butanal => Butanoyl-CoA. Butanal + CoA + NAD+ <=> Butanoyl-CoA + NADH + H+ (R01172, EC 1.2.1.10). Catalysed by acetaldehyde dehydrogenase / alcohol dehydrogenase: adhE (ET471_00505).
  Crotonoyl-CoA <=> (S)-3-Hydroxybutanoyl-CoA. (S)-3-Hydroxybutanoyl-CoA <=> Crotonoyl-CoA + H2O (R03026, EC 4.2.1.150). Catalysed by short-chain-enoyl-CoA hydratase: ET471_16185.
  (S)-3-Hydroxybutanoyl-CoA <=> Acetoacetyl-CoA. (S)-3-Hydroxybutanoyl-CoA + NADP+ <=> Acetoacetyl-CoA + NADPH + H+ (R01976, EC 1.1.1.157). Catalysed by 3-hydroxybutyryl-CoA dehydrogenase: ET471_16190.

This pathway is Butanoate metabolism - Xylanimonas protaetiae.
KEGG pathway xya00650
Class: Metabolism > Carbohydrate metabolism
